Organism: Martinezella hainanensis. Proteins placed by automatic annotation (unreviewed entries).

Member: ureidoglycolate lyase (EC 4.3.2.3). Genes: allA (GA0061100_101682, A0A1C3U4N4), allA (GA0061100_10749, A0A1C3VNH5)
  (S)-ureidoglycolate = urea + glyoxylate [RHEA:11304]

Pathway: (S)-allantoin degradation (nitrogen metabolism) in Martinezella hainanensis.
